ABC transporters - Escherichia ruysiae
KEGG pathway eruy02010
Organism: Escherichia ruysiae (Prokaryotes > Bacteria > Enterobacteria > Escherichia)
The steps and any description are KEGG's general ones. This genome's genes are matched to them by orthology.
Class: Environmental Information Processing > Membrane transport

Interactions and regulation (reference wiring, genes placed by orthology)
  Key: -> activation, -| inhibition, => induced expression, =| repressed expression, --- binding, -+- dissociation, ..> indirect effect, -/- lost interaction, ... state change.
  Sulfate/Thiosulfate is linked to the complex of cysA + cysW + cysT + cysP (relation type not given)
  Orthophosphate is linked to the complex of pstB + pstA + pstC + pstS (relation type not given)
  L-Lysine/L-Arginine/L-Ornithine is linked to the complex of argT + hisQ + OSH18_19800 [hisM] + hisP (relation type not given)
  L-Glutamine is linked to the complex of glnQ + glnP + glnH (relation type not given)
  L-Histidine is linked to the complex of hisP + hisQ + OSH18_19800 [hisM] + hisJ (relation type not given)
  Capsular polysaccharide is linked to the complex of OSH18_16800 [kpsM] + OSH18_16830 [kpsT] + OSH18_16860 [kpsE] (relation type not given)
  Taurine is linked to the complex of tauB + tauC + tauA (relation type not given)
  Alkanesulfonate is linked to the complex of ssuB + ssuC + ssuA (relation type not given)
  L-Arginine is linked to the complex of artP + artQ + artM + artJ (relation type not given)
  L-Glutamate/L-Aspartate is linked to the complex of gltL + gltJ + gltK + gltI (relation type not given)
  Spermidine/Putrescine is linked to the complex of potA + potB + potC + potD (relation type not given)
  Thiamine is linked to the complex of thiQ + thiP + thiB (relation type not given)
  Molybdate is linked to the complex of modF + modC + modB + modA (relation type not given)
  L-Cystine is linked to the complex of yecC + tcyL + tcyJ (relation type not given)
  L-Amino acid is linked to the complex of OSH18_10510 [aapP] + OSH18_10505 [aapM] + OSH18_10500 [aapQ] + OSH18_10495 [aapJ] (relation type not given)
  Lipoprotein is linked to the complex of lolD + lolE/lolC (relation type not given)
  Putrescine is linked to the complex of potI + potG + potF + potH (relation type not given)
  Lipopolysaccharide is linked to the complex of lptB + lptG + lptF (relation type not given)
  Heme is linked to the complex of ccmA + ccmB + ccmC (relation type not given)
  Maltose/Maltodextrin is linked to the complex of malK + malG + malF + malE (relation type not given)
  Betaine/Choline/L-Proline is linked to the complex of proV + proW + proX (relation type not given)
  Betaine/Choline/L-Proline is linked to the complex of yehX + yehY/yehW + osmF (relation type not given)
  Galactose oligosaccharide/Cyclomaltodextrin/Maltodextrin is linked to malK (relation type not given)
  L-Valine/L-Leucine/L-Isoleucine is linked to the complex of livF + livG + livM + livH + livK/livJ (relation type not given)
  Mannitol/D-Sorbitol is linked to malK (relation type not given)
  D-Methionine is linked to the complex of metN + OSH18_08620 [metI] + nlpA/metQ (relation type not given)
  Oligopeptide is linked to the complex of oppF + oppD + oppC + oppB + oppA/mppA (relation type not given)
  Dipeptide/Heme/5-Aminolevulinate is linked to the complex of dppF + dppD + dppC + dppB + dppA (relation type not given)
  alpha,alpha-Trehalose/Maltose is linked to malK (relation type not given)
  Glutathione is linked to the complex of gsiA + gsiD + gsiC + gsiB (relation type not given)
  Nickel(2+) is linked to the complex of nikE + nikD + nikC + nikB + nikA (relation type not given)
  Phospholipid is linked to the complex of mlaF + mlaE + mlaC + mlaD + mlaB (relation type not given)
  Vitamin B12 is linked to the complex of btuD + btuC + btuF (relation type not given)
  Coelichelin/Fe-enterobactin is linked to the complex of fepB + fepD + fepC + fepG (relation type not given)
  Fe(III)hydroxamate is linked to the complex of fhuD + fhuB + fhuC (relation type not given)
  Zinc cation is linked to the complex of znuC + znuB + znuA (relation type not given)
  L-Arabinose is linked to the complex of araG + araH + araF (relation type not given)
  Methyl beta-D-galactoside is linked to the complex of mglA + mglC + mglB (relation type not given)
  D-Xylose is linked to the complex of xylG + xylH + xylF (relation type not given)
  AI-2/D-Ribose/D-Xylose is linked to the complex of rbsA/OSH18_10415 [rbsA] + rbsC/OSH18_14880 [rbsC]/OSH18_10410 [rbsC] + rbsB/OSH18_14875 [rbsB]/OSH18_10420 [rbsB] (relation type not given)
  D-Galactofuranose is linked to the complex of ytfQ + OSH18_15505 [ytfR] + yjfF/OSH18_15510 [ytfT] (relation type not given)
  Biotin is linked to the complex of OSH18_17150 [ecfT] + OSH18_17145 [ecfA1] + OSH18_17140 [ecfA2] (relation type not given)
  sn-Glycerol 3-phosphate is linked to the complex of ugpC + ugpE + ugpA + ugpB (relation type not given)

Genes
  cysP (OSH18_19325): thiosulfate/sulfate ABC transporter substrate-binding protein CysP [K02048]
  sbp (OSH18_13885): sulfate/thiosulfate ABC transporter substrate-binding protein Sbp [K23163]
  cysT (OSH18_19330): sulfate/thiosulfate ABC transporter permease CysT [K02046]
  cysW (OSH18_19335): sulfate/thiosulfate ABC transporter permease CysW [K02047]
  cysA (OSH18_19340): sulfate/thiosulfate ABC transporter ATP-binding protein CysA [K02045; EC 7.3.2.3]
  tauA (OSH18_07630): taurine ABC transporter substrate-binding protein [K15551]
  tauC (OSH18_07620): taurine ABC transporter permease TauC [K15552]
  tauB (OSH18_07625): taurine ABC transporter ATP-binding subunit [K10831; EC 7.6.2.7]
  ssuA (OSH18_04955): aliphatic sulfonate ABC transporter substrate-binding protein SsuA [K15553]
  ssuC (OSH18_04965): aliphatic sulfonate ABC transporter permease SsuC [K15554]
  ssuB (OSH18_04970): aliphatic sulfonates ABC transporter ATP-binding protein [K15555; EC 7.6.2.14]
  modA (OSH18_05900): molybdate ABC transporter substrate-binding protein [K02020]
  modB (OSH18_05895): molybdate ABC transporter permease subunit [K02018]
  modC (OSH18_05890): molybdenum ABC transporter ATP-binding protein ModC [K02017; EC 7.3.2.5]
  modF (OSH18_05915): molybdate ABC transporter ATP-binding protein ModF [K05776]
  thiB (OSH18_09275): thiamine ABC transporter substrate binding subunit [K02064]
  thiP (OSH18_09280): thiamine/thiamine pyrophosphate ABC transporter permease ThiP [K02063]
  thiQ (OSH18_09285): thiamine ABC transporter ATP-binding protein ThiQ [K02062; EC 7.6.2.15]
  potD (OSH18_04150): spermidine/putrescine ABC transporter substrate-binding protein PotD [K11069]
  potC (OSH18_04145): spermidine/putrescine ABC transporter permease PotC [K11070]
  potB (OSH18_04140): spermidine/putrescine ABC transporter permease PotB [K11071]
  potA (OSH18_04135): spermidine/putrescine ABC transporter ATP-binding protein PotA [K11072; EC 7.6.2.11]
  potF (OSH18_05425): spermidine/putrescine ABC transporter substrate-binding protein PotF [K11073]
  potI (OSH18_05410): putrescine ABC transporter permease PotI [K11074]
  potH (OSH18_05415): putrescine ABC transporter permease PotH [K11075]
  potG (OSH18_05420): putrescine ABC transporter ATP-binding subunit PotG [K11076; EC 7.6.2.16]
  proX (OSH18_18275): glycine betaine/L-proline ABC transporter substrate-binding protein ProX [K02002]
  proW (OSH18_18280): glycine betaine/L-proline ABC transporter permease ProW [K02001]
  proV (OSH18_18285): glycine betaine/L-proline ABC transporter ATP-binding protein ProV [K02000; EC 7.6.2.9]
  osmF (OSH18_20650): glycine betaine ABC transporter substrate-binding protein OsmF [K05845]
  yehY (OSH18_20655): glycine betaine ABC transporter permease YehY [K05846]
  yehW (OSH18_20665): glycine betaine ABC transporter permease YehW [K05846]
  yehX (OSH18_20660): glycine betaine ABC transporter ATP binding protein YehX [K05847; EC 7.6.2.9]
  malE (OSH18_14615): maltose/maltodextrin ABC transporter substrate-binding protein MalE [K10108]
  malF (OSH18_14610): maltose ABC transporter permease MalF [K10109]
  malG (OSH18_14605): maltose ABC transporter permease MalG [K10110]
  malK (OSH18_14620): maltose/maltodextrin ABC transporter ATP-binding protein MalK [K10111; EC 7.5.2.-]
  OSH18_18820: substrate-binding domain-containing protein [K23545]
  OSH18_18830: ABC transporter permease [K23546]
  OSH18_18825: sugar ABC transporter ATP-binding protein [K23547]
  mlaC (OSH18_10110): phospholipid-binding protein MlaC [K07323]
  mlaD (OSH18_10115): outer membrane lipid asymmetry maintenance protein MlaD [K02067]
  mlaE (OSH18_10120): lipid asymmetry maintenance ABC transporter permease subunit MlaE [K02066]
  mlaB (OSH18_10105): lipid asymmetry maintenance protein MlaB [K07122]
  mlaF (OSH18_10125): phospholipid ABC transporter ATP-binding protein MlaF [K02065]
  rbsB (OSH18_12850): ribose ABC transporter substrate-binding protein RbsB [K10439]
  OSH18_14875: ABC transporter substrate-binding protein [K10439]
  OSH18_10420: substrate-binding domain-containing protein [K10439]
  rbsC (OSH18_12855): ribose ABC transporter permease [K10440]
  OSH18_14880: ribose ABC transporter permease [K10440]
  OSH18_10410: ABC transporter permease [K10440]
  rbsA (OSH18_12860): ribose ABC transporter ATP-binding protein RbsA [K10441; EC 7.5.2.7]
  OSH18_10415: sugar ABC transporter ATP-binding protein [K10441; EC 7.5.2.7]
  rbsD (OSH18_12865): D-ribose pyranase [K06726; EC 5.4.99.62]
  araF (OSH18_01045): arabinose ABC transporter substrate-binding protein AraF [K10537]
  araH (OSH18_01055): arabinose ABC transporter permease AraH [K10538]
  araG (OSH18_01050): arabinose ABC transporter ATP-binding protein AraG [K10539; EC 7.5.2.12]
  ytfQ (OSH18_15500): galactofuranose ABC transporter substrate-binding protein YtfQ [K23508]
  OSH18_15510: ABC transporter permease [K23509]
  yjfF (OSH18_15515): sugar ABC transporter permease YjfF [K23509]
  OSH18_15505: sugar ABC transporter ATP-binding protein [K10820; EC 7.5.2.9]
  mglB (OSH18_20530): galactose/glucose ABC transporter substrate-binding protein MglB [K10540]
  mglC (OSH18_20540): galactose/methyl galactoside ABC transporter permease MglC [K10541]
  mglA (OSH18_20535): galactose/methyl galactoside ABC transporter ATP-binding protein MglA [K10542; EC 7.5.2.11]
  xylF (OSH18_12040): D-xylose ABC transporter substrate-binding protein [K10543]
  xylH (OSH18_12050): xylose ABC transporter permease XylH [K10544]
  xylG (OSH18_12045): D-xylose ABC transporter ATP-binding protein [K10545; EC 7.5.2.10]
  ugpB (OSH18_11400): sn-glycerol-3-phosphate ABC transporter substrate-binding protein UgpB [K05813]
  ugpA (OSH18_11395): sn-glycerol-3-phosphate ABC transporter permease UgpA [K05814]
  ugpE (OSH18_11390): sn-glycerol-3-phosphate ABC transporter permease UgpE [K05815]
  ugpC (OSH18_11385): sn-glycerol 3-phosphate ABC transporter ATP binding protein UgpC [K05816; EC 7.6.2.10]
  pstS (OSH18_12990): phosphate ABC transporter substrate-binding protein PstS [K02040]
  pstC (OSH18_12995): phosphate ABC transporter permease PstC [K02037]
  pstA (OSH18_13000): phosphate ABC transporter permease PstA [K02038]
  pstB (OSH18_13005): phosphate ABC transporter ATP-binding protein PstB [K02036; EC 7.3.2.1]
  argT (OSH18_19785): lysine/arginine/ornithine ABC transporter substrate-binding protein ArgT [K10013]
  OSH18_19800: ABC transporter permease [K10015]
  hisQ (OSH18_19795): histidine ABC transporter permease HisQ [K10016]
  hisP (OSH18_19805): histidine ABC transporter ATP-binding protein HisP [K10017; EC 7.4.2.1]
  hisJ (OSH18_19790): histidine ABC transporter substrate-binding protein HisJ [K10014]
  glnH (OSH18_05660): glutamine ABC transporter substrate-binding protein GlnH [K10036]
  glnP (OSH18_05665): glutamine ABC transporter permease GlnP [K10037]
  glnQ (OSH18_05670): glutamine ABC transporter ATP-binding protein GlnQ [K10038; EC 7.4.2.1]
  artJ (OSH18_05395): ABC transporter substrate-binding protein ArtJ [K09996]
  artJ (OSH18_05380): arginine ABC transporter substrate-binding protein [K09997]
  artM (OSH18_05390): arginine ABC transporter permease ArtM [K09998]
  artQ (OSH18_05385): arginine ABC transporter permease ArtQ [K09999]
  artP (OSH18_05375): arginine ABC transporter ATP-binding protein ArtP [K10000; EC 7.4.2.1]
  gltI (OSH18_06375): glutamate/aspartate ABC transporter substrate-binding protein GltI [K10001]
  gltK (OSH18_06385): glutamate/aspartate ABC transporter permease GltK [K10002]
  gltJ (OSH18_06380): glutamate/aspartate ABC transporter permease GltJ [K10003]
  gltL (OSH18_06390): glutamate/aspartate ABC transporter ATP-binding protein GltL [K10004; EC 7.4.2.1]
  OSH18_10495: amino acid ABC transporter substrate-binding protein [K09969]
  OSH18_10500: amino acid ABC transporter permease [K09970]
  OSH18_10505: amino acid ABC transporter permease [K09971]
  OSH18_10510: amino acid ABC transporter ATP-binding protein [K09972; EC 7.4.2.1]
  tcyJ (OSH18_00925): cystine ABC transporter substrate-binding protein [K02424]
  tcyL (OSH18_00950): cystine ABC transporter permease [K10009]
  yecC (OSH18_00955): L-cystine ABC transporter ATP-binding protein YecC [K10010; EC 7.4.2.1]
  livK (OSH18_11425): high-affinity branched-chain amino acid ABC transporter substrate-binding protein LivK [K01999]
  livJ (OSH18_11445): branched chain amino acid ABC transporter substrate-binding protein LivJ [K01999]
  livH (OSH18_11420): high-affinity branched-chain amino acid ABC transporter permease LivH [K01997]
  livM (OSH18_11415): branched chain amino acid ABC transporter permease LivM [K01998]
  livG (OSH18_11410): high-affinity branched-chain amino acid ABC transporter ATP-binding protein LivG [K01995]
  livF (OSH18_11405): high-affinity branched-chain amino acid ABC transporter ATP-binding protein LivF [K01996]
  nlpA (OSH18_13255): lipoprotein NlpA [K02073]
  metQ (OSH18_08625): methionine ABC transporter substrate-binding lipoprotein MetQ [K02073]
  OSH18_08620: methionine ABC transporter permease MetI [K02072]
  metN (OSH18_08615): methionine ABC transporter ATP-binding protein MetN [K02071]
  oppA (OSH18_01515): oligopeptide ABC transporter substrate-binding protein OppA [K15580]
  mppA (OSH18_01915): murein tripeptide ABC transporter substrate-binding protein MppA [K15580]
  oppB (OSH18_01520): oligopeptide ABC transporter permease OppB [K15581]
  oppC (OSH18_01525): oligopeptide ABC transporter permease OppC [K15582]
  oppD (OSH18_01530): murein tripeptide/oligopeptide ABC transporter ATP-binding protein OppD [K15583]
  oppF (OSH18_01535): murein tripeptide/oligopeptide ABC transporter ATP-binding protein OppF [K10823]
  dppA (OSH18_11895): dipeptide ABC transporter substrate-binding protein DppA [K12368]
  dppB (OSH18_11890): dipeptide ABC transporter permease DppB [K12369]
  dppC (OSH18_11885): dipeptide ABC transporter permease DppC [K12370]
  dppD (OSH18_11880): dipeptide ABC transporter ATP-binding protein [K12371]
  dppF (OSH18_11875): dipeptide ABC transporter ATP-binding subunit DppF [K12372]
  sapA (OSH18_01805): peptide ABC transporter substrate-binding protein SapA [K19226]
  sapB (OSH18_01800): putrescine ABC transporter permease SapB [K19227]
  sapC (OSH18_01795): peptide ABC transporter permease SapC [K19228]
  sapD (OSH18_01790): peptide ABC transporter ATP-binding protein SapD [K19229]
  sapF (OSH18_01785): peptide ABC transporter ATP-binding protein SapF [K19230]
  nikA (OSH18_11525): nickel ABC transporter substrate-binding protein [K15584]
  nikB (OSH18_11530): nickel ABC transporter permease subunit NikB [K15585]
  nikC (OSH18_11535): nickel ABC transporter permease subunit NikC [K15586]
  nikD (OSH18_11540): nickel import ATP-binding protein NikD [K15587; EC 7.2.2.11]
  nikE (OSH18_11545): nickel import ATP-binding protein NikE [K10824; EC 7.2.2.11]
  gsiB (OSH18_05560): glutathione ABC transporter substrate-binding protein GsiB [K13889]
  gsiC (OSH18_05555): glutathione ABC transporter permease GsiC [K13890]
  gsiD (OSH18_05550): glutathione ABC transporter permease GsiD [K13891]
  gsiA (OSH18_05565): glutathione ABC transporter ATP-binding protein GsiA [K13892]
  OSH18_20390: microcin C ABC transporter permease YejB [K13894]
  OSH18_20385: ABC transporter permease [K13895]
  yejF (OSH18_20380): microcin C ABC transporter ATP-binding protein YejF [K13896]
  fepB (OSH18_06640): Fe2+-enterobactin ABC transporter substrate-binding protein [K23185]
  fepD (OSH18_06650): Fe(3+)-siderophore ABC transporter permease [K23186]
  fepG (OSH18_06655): iron-enterobactin ABC transporter permease [K23187]
  fepC (OSH18_06660): iron-enterobactin ABC transporter ATP-binding protein [K23188; EC 7.2.2.17, 7.2.2.-]
  fhuD (OSH18_08855): Fe(3+)-hydroxamate ABC transporter substrate-binding protein FhuD [K23227]
  fhuB (OSH18_08850): Fe(3+)-hydroxamate ABC transporter permease FhuB [K23228]
  fhuC (OSH18_08860): Fe3+-hydroxamate ABC transporter ATP-binding protein FhuC [K10829; EC 7.2.2.16]
  btuF (OSH18_08815): vitamin B12 ABC transporter substrate-binding protein BtuF [K06858]
  btuC (OSH18_03290): vitamin B12 ABC transporter permease BtuC [K06073]
  btuD (OSH18_03280): vitamin B12 ABC transporter ATP-binding protein BtuD [K06074; EC 7.6.2.8]
  znuA (OSH18_03980): zinc ABC transporter substrate-binding protein ZnuA [K09815]
  znuB (OSH18_03990): zinc ABC transporter permease subunit ZnuB [K09816]
  znuC (OSH18_03985): zinc ABC transporter ATP-binding protein ZnuC [K09817; EC 7.2.2.20]
  OSH18_17150: energy-coupling factor transporter transmembrane component T [K16785]
  OSH18_17145: energy-coupling factor ABC transporter ATP-binding protein [K16786; EC 7.-.-.-]
  OSH18_17140: ATP-binding cassette domain-containing protein [K16787; EC 7.-.-.-]
  OSH18_16860: capsule biosynthesis protein [K10107]
  OSH18_16800: ABC transporter permease [K09688]
  OSH18_16830: ABC transporter ATP-binding protein [K09689; EC 7.6.2.12]
  lolE (OSH18_04170): lipoprotein-releasing ABC transporter permease subunit LolE [K09808]
  lolC (OSH18_04180): lipoprotein-releasing ABC transporter permease subunit LolC [K09808]
  lolD (OSH18_04175): lipoprotein-releasing ABC transporter ATP-binding protein LolD [K09810; EC 7.6.2.-]
  ccmD (OSH18_20305): heme exporter protein CcmD [K02196]
  ccmC (OSH18_20300): heme exporter protein CcmC [K02195]
  ccmB (OSH18_20295): heme exporter protein CcmB [K02194]
  ccmA (OSH18_20290): cytochrome c biogenesis heme-transporting ATPase CcmA [K02193; EC 7.6.2.5]
  lptF (OSH18_15655): LPS export ABC transporter permease LptF [K07091]
  lptF (OSH18_16660): LPS export ABC transporter permease LptF [K07091]
  lptG (OSH18_15660): LPS export ABC transporter permease LptG [K11720]
  lptG (OSH18_16665): LPS export ABC transporter permease LptG [K11720]
  lptB (OSH18_10155): LPS export ABC transporter ATP-binding protein [K06861; EC 7.5.2.5]
  ftsX (OSH18_11455): permease-like cell division protein FtsX [K09811]
  ftsE (OSH18_11460): cell division ATP-binding protein FtsE [K09812]
  msbA (OSH18_05065): lipid A ABC transporter ATP-binding protein/permease MsbA [K11085; EC 7.5.2.6]
  OSH18_07245: SmdA family multidrug ABC transporter permease/ATP-binding protein [K18889]
  OSH18_07240: SmdB family multidrug efflux ABC transporter permease/ATP-binding protein [K18890]
  OSH18_07035: type I secretion system permease/ATPase [K12541]
  cydC (OSH18_05220): cysteine/glutathione ABC transporter ATP-binding protein/permease CydC [K16012]
  cydD (OSH18_05215): cysteine/glutathione ABC transporter permease/ATP-binding protein CydD [K16013]
  macB (OSH18_05295): macrolide ABC transporter ATP-binding protein/permease MacB [K05685; EC 7.6.2.-]
  yojI (OSH18_20235): microcin J25 efflux ABC transporter YojI [K06159]
